Secondary bile acid biosynthesis - Tabrizicola piscis
KEGG pathway taw00121
Organism: Tabrizicola piscis (Prokaryotes > Bacteria > Alphaproteobacteria > Tabrizicola)
The steps and any description are KEGG's general ones. This genome's genes are matched to them by orthology.
Class: Metabolism > Lipid metabolism

The secondary bile acids are derived from the primary bile acids by the enzymatic action of intestinal bacteria through the process of deconjugation and dehydroxylation. The secondary bile acids in humans include deoxycholic acid and lithocholic acid, formed from the 7alpha-dehydroxylation of cholic acid and chenodeoxycholic acid, respectively.

## Genes
EI545_08600: SDR family oxidoreductase [K00076; EC 1.1.1.159]
